Pathway: SNARE interactions in vesicular transport - Prunus dulcis (almond)
KEGG pathway pdul04130
Organism: Prunus dulcis (almond) (Eukaryotes > Plants > Eudicots > Rose family)
Projected from a reference pathway through KEGG orthologs, so not all of it need apply to this organism.
Only part of this genome's gene assignments is listed here.
Class: Genetic Information Processing > Folding, sorting and degradation

## Interactions and regulation (reference wiring, genes placed by orthology)
* 117634314 [YKT6] activates 117627448 [VTI1].
* 117613831 [SFT1] activates the complex of 117634314 [YKT6] + 117634514 [STX5].
* 117636576 [BET1] activates 117634514 [STX5].

## Genes
* 117623134: syntaxin-124-like [K08486]
* 117623449: syntaxin-132-like isoform X1 [K08486]
* 117626710: syntaxin-124-like [K08486]
* 117634251: syntaxin-132 [K08486]
* 117634705: syntaxin-121-like [K08486]
* 117634720: syntaxin-related protein KNOLLE [K08486]
* 117635670: syntaxin-121-like [K08486]
* 117635906: LOW QUALITY PROTEIN: syntaxin-112-like [K08486]
* 117636780: syntaxin-112-like [K08486]
* 117638147: syntaxin-112-like [K08486]
* 117631102: syntaxin 16 [K08489]
* 117634514: syntaxin-32-like isoform X1 [K08490]
* 117618868: syntaxin 18 [K08492]
* 117627448: vesicle transport v-SNARE 11-like [K08493]
* 117627052: protein transport protein SEC20 [K08497]
* 117626435: syntaxin of plants SYP6 [K08500]
* 117636576: bet1-like SNARE 1-1 [K08504]
* 117613831: protein transport protein SFT1 [K08505]
* 117618701: uncharacterized protein LOC117618701 isoform X1 [K08507]
* 117615114: vesicle-associated membrane protein 711 [K08515]
* 117632476: vesicle-associated membrane protein 714 isoform X1 [K08515]
* 117636535: putative vesicle-associated membrane protein 726 [K08515]
* 117634314: synaptobrevin homolog YKT6 [K08516]
